Nucleotide metabolism > pyrimidines > de novo biosynthesis
Oryza sativa Japonica Group, MapMan bin assignment (MapMan store resource 541)

Identifier: 6.2.1
Parent bin: Nucleotide metabolism > pyrimidines
Child terms with annotated genes: Nucleotide metabolism > pyrimidines > de novo biosynthesis > carbamoyl phosphate synthetase heterodimer (2); Nucleotide metabolism > pyrimidines > de novo biosynthesis > aspartate transcarbamoylase (ATC) (1); Nucleotide metabolism > pyrimidines > de novo biosynthesis > dihydroorotase (PYR4) (1); Nucleotide metabolism > pyrimidines > de novo biosynthesis > dihydroorotate dehydrogenase (PYRD) (1); Nucleotide metabolism > pyrimidines > de novo biosynthesis > UMP synthase (UMPS) (2); Nucleotide metabolism > pyrimidines > de novo biosynthesis > CTP synthetase (CTPS) (6)

Nucleotide metabolism > pyrimidines > de novo biosynthesis > carbamoyl phosphate synthetase heterodimer (2):
- LOC4330474 (carbamoyl-phosphate synthase small chain, chloroplastic-like)
- LOC4326346 (carbamoyl-phosphate synthase large chain, chloroplastic-like)

Nucleotide metabolism > pyrimidines > de novo biosynthesis > aspartate transcarbamoylase (ATC) (1):
- LOC4345071 (aspartate carbamoyltransferase, chloroplastic-like)

Nucleotide metabolism > pyrimidines > de novo biosynthesis > dihydroorotase (PYR4) (1):
- LOC4325542 (dihydroorotase, mitochondrial-like)

Nucleotide metabolism > pyrimidines > de novo biosynthesis > dihydroorotate dehydrogenase (PYRD) (1):
- LOC4337396 (dihydroorotate dehydrogenase (quinone), mitochondrial-like)

Nucleotide metabolism > pyrimidines > de novo biosynthesis > UMP synthase (UMPS) (2):
- LOC4325739 (uridine 5'-monophosphate synthase-like)
- LOC4325740 (uridine 5'-monophosphate synthase-like)

Nucleotide metabolism > pyrimidines > de novo biosynthesis > CTP synthetase (CTPS) (6):
- LOC4324172 (uncharacterized LOC4324172)
- LOC4326656 (uncharacterized LOC4326656)
- LOC_Os05g49460
- LOC4352499 (uncharacterized LOC4352499)
- LOC4339675 (uncharacterized LOC4339675)
- LOC107275437 (uncharacterized LOC107275437)
